Pathway: Methane metabolism - Marisediminicola antarctica
KEGG pathway mant00680
Organism: Marisediminicola antarctica (Prokaryotes > Bacteria > Actinomycetota > Marisediminicola)
Genes are placed on KEGG's reference pathway by orthology. The organism may not use every step.
Class: Metabolism > Energy metabolism

## Serine biosynthesis, glycerate-3P => serine (module M00020, complete in this genome)
Step 1: 3-Phospho-D-glycerate => 3-Phosphonooxypyruvate. 3-Phospho-D-glycerate + NAD+ <=> 3-Phosphonooxypyruvate + NADH + H+ (R01513, EC 1.1.1.95). Catalysed by D-3-phosphoglycerate dehydrogenase / 2-oxoglutarate reductase: BHD05_14985.
Step 2: 3-Phosphonooxypyruvate => O-Phospho-L-serine. O-Phospho-L-serine + 2-Oxoglutarate <=> 3-Phosphonooxypyruvate + L-Glutamate (R04173, EC 2.6.1.52). Catalysed by phosphoserine aminotransferase: BHD05_05600.
Step 3: O-Phospho-L-serine => L-Serine. O-Phospho-L-serine + H2O <=> L-Serine + Orthophosphate (R00582, EC 3.1.3.3). Catalysed by phosphoserine phosphatase: BHD05_10755.

## F420 biosynthesis, archaea (module M00378, partly present)
Step 1: 5-Amino-6-(1-D-ribitylamino)uracil => 5-Amino-5-(4-hydroxybenzyl)-6-(D-ribitylimino)-5,6-dihydrouracil. Reaction R12161. No gene is listed for this step.
Step 2: 5-Amino-5-(4-hydroxybenzyl)-6-(D-ribitylimino)-5,6-dihydrouracil => 7,8-Didemethyl-8-hydroxy-5-deazariboflavin. Reaction R12162. No gene is listed for this step.
Step 3: New starting compound: (2S)-2-Phospholactate => (2S)-Lactyl-2-diphospho-5'-guanosine. (2S)-2-Phospholactate + GTP <=> (2S)-Lactyl-2-diphospho-5'-guanosine + Diphosphate (R09397, EC 2.7.7.68). Catalysed by 2-phospho-L-lactate/phosphoenolpyruvate guanylyltransferase: BHD05_14675.
Step 4: (2S)-Lactyl-2-diphospho-5'-guanosine + 7,8-Didemethyl-8-hydroxy-5-deazariboflavin => Coenzyme F420-0. 7,8-Didemethyl-8-hydroxy-5-deazariboflavin + (2S)-Lactyl-2-diphospho-5'-guanosine <=> Coenzyme F420-0 + GMP (R09398, EC 2.7.8.28). Catalysed by LPPG:FO 2-phospho-L-lactate transferase: BHD05_14670.
Step 5: Coenzyme F420-0 => Coenzyme F420-1. Coenzyme F420-0 + GTP + L-Glutamate <=> Coenzyme F420-1 + GDP + Orthophosphate (R09399, EC 6.3.2.31). Catalysed by coenzyme F420-0:L-glutamate ligase / coenzyme F420-1:gamma-L-glutamate ligase: BHD05_14695.
Step 6: Coenzyme F420-1 => Coenzyme F420. Coenzyme F420-1 + GTP + L-Glutamate <=> Coenzyme F420 + GDP + Orthophosphate (R09400, EC 6.3.2.34). Catalysed by coenzyme F420-0:L-glutamate ligase / coenzyme F420-1:gamma-L-glutamate ligase: BHD05_14695.

## Formaldehyde assimilation, ribulose monophosphate pathway (module M00345, partly present)
Step 1: D-Ribulose 5-phosphate + Formaldehyde => D-arabino-Hex-3-ulose 6-phosphate. Reaction R05338. No gene is listed for this step.
Step 2: D-arabino-Hex-3-ulose 6-phosphate => D-Fructose 6-phosphate. Reaction R05339. No gene is listed for this step.
Step 3: D-Fructose 6-phosphate => D-Fructose 1,6-bisphosphate. ATP + D-Fructose 6-phosphate <=> ADP + D-Fructose 1,6-bisphosphate (R00756, EC 2.7.1.11). Catalysed by 6-phosphofructokinase 2: BHD05_11940; ATP-dependent phosphofructokinase / diphosphate-dependent phosphofructokinase: BHD05_01555.
Step 4: D-Fructose 1,6-bisphosphate <=> D-Glyceraldehyde 3-phosphate. D-Fructose 1,6-bisphosphate <=> Glycerone phosphate + D-Glyceraldehyde 3-phosphate (R01068, EC 4.1.2.13). Catalysed by fructose-bisphosphate aldolase, class II: BHD05_06700.

## Further reactions
- Glycine => L-Serine. 5,10-Methylenetetrahydrofolate + Glycine + H2O <=> Tetrahydrofolate + L-Serine (R00945, EC 2.1.2.1). Catalysed by glycine hydroxymethyltransferase: BHD05_05135.
- 2-Phospho-D-glycerate <=> Phosphoenolpyruvate. 2-Phospho-D-glycerate <=> Phosphoenolpyruvate + H2O (R00658, EC 4.2.1.11). Catalysed by enolase 1/2/3: BHD05_06440.
- Oxaloacetate => (S)-Malate. (S)-Malate + NAD+ <=> Oxaloacetate + NADH + H+ (R00342, EC 1.1.1.37). Catalysed by malate dehydrogenase: BHD05_05090.
- Acetate <=> Acetyl phosphate. ATP + Acetate <=> ADP + Acetyl phosphate (R00315, EC 2.7.2.1). Catalysed by acetate kinase: BHD05_00495.
- Acetyl phosphate <=> Acetyl-CoA. Acetyl-CoA + Orthophosphate <=> CoA + Acetyl phosphate (R00230, EC 2.3.1.8). Catalysed by phosphate acetyltransferase: BHD05_00500.
- Acetate <=> Acetyl-CoA. ATP + Acetate + CoA <=> AMP + Diphosphate + Acetyl-CoA (R00235, EC 6.2.1.1). Catalysed by acetyl-CoA synthetase: BHD05_00405, BHD05_11875.
- (2R)-3-Sulfolactate => 3-Sulfopyruvate. (2R)-3-Sulfolactate + NAD+ <=> 3-Sulfopyruvate + NADH + H+ (R07136, EC 1.1.1.37). Catalysed by malate dehydrogenase: BHD05_05090.
- D-Fructose 1,6-bisphosphate => D-Fructose 6-phosphate. D-Fructose 1,6-bisphosphate + H2O <=> D-Fructose 6-phosphate + Orthophosphate (R00762, EC 3.1.3.11). Catalysed by fructose-1,6-bisphosphatase II: BHD05_06705.
- L-Serine => 5,10-Methylenetetrahydromethanopterin. L-Serine + 5,6,7,8-Tetrahydromethanopterin <=> 5,10-Methylenetetrahydromethanopterin + Glycine + H2O (R09099, EC 2.1.2.1). Catalysed by glycine hydroxymethyltransferase: BHD05_05135.
- 2-Phospho-D-glycerate <=> 3-Phospho-D-glycerate (R01518, EC 5.4.2.11). Catalysed by 2,3-bisphosphoglycerate-dependent phosphoglycerate mutase: BHD05_05440.
- Phosphoenolpyruvate => Enolpyruvoyl-2-diphospho-5'-guanosine. Phosphoenolpyruvate + GTP <=> Enolpyruvoyl-2-diphospho-5'-guanosine + Diphosphate (R12646, EC 2.7.7.105). Catalysed by 2-phospho-L-lactate/phosphoenolpyruvate guanylyltransferase: BHD05_14675.
- Enolpyruvoyl-2-diphospho-5'-guanosine + 7,8-Didemethyl-8-hydroxy-5-deazariboflavin => Dehydro coenzyme F420-0. Enolpyruvoyl-2-diphospho-5'-guanosine + 7,8-Didemethyl-8-hydroxy-5-deazariboflavin <=> GMP + Dehydro coenzyme F420-0 (R12648, EC 2.7.8.28). Catalysed by LPPG:FO 2-phospho-L-lactate transferase: BHD05_14670.
- Pyruvate => Phosphoenolpyruvate. ATP + Pyruvate + H2O <=> AMP + Phosphoenolpyruvate + Orthophosphate (R00199, EC 2.7.9.2). Catalysed by pyruvate, water dikinase: BHD05_01740, BHD05_01745, BHD05_02105.
- Formaldehyde => Formate. Formaldehyde + NAD+ + H2O <=> Formate + NADH + H+ (R00604, EC 1.2.1.46). Catalysed by glutathione-independent formaldehyde dehydrogenase: BHD05_10165.
- S-(Hydroxymethyl)glutathione => S-Formylglutathione. S-(Hydroxymethyl)glutathione + NAD+ <=> S-Formylglutathione + NADH + H+ (R06983, EC 1.1.1.284). Catalysed by S-(hydroxymethyl)glutathione dehydrogenase / alcohol dehydrogenase: BHD05_11015.
- 5,6,7,8-Tetrahydromethanopterin + Formaldehyde => 5,10-Methylenetetrahydromethanopterin. 5,6,7,8-Tetrahydromethanopterin + Formaldehyde <=> 5,10-Methylenetetrahydromethanopterin + H2O (R08058, EC 4.2.1.147). Catalysed by 5,6,7,8-tetrahydromethanopterin hydro-lyase: BHD05_05170.

## Modules complete in this genome
- Serine biosynthesis, glycerate-3P => serine (M00020)
